Folate biosynthesis in unclassified Flavonifractor (metagenomic species pangenome msp_0634)
Subsystem of Gut microbiome atlas model msp_0634, a genome-scale metabolic model of unclassified Flavonifractor (metagenomic species pangenome msp_0634). It holds 7 reactions.
The model file names no subsystems; reactions are grouped by the subsystem or pathway that their identifiers have in BiGG, VMH, KEGG or MetaCyc, so a group may be only a fragment of its pathway.

1. GTP 7,8-8,9-dihydrolase (rxn00302), EC 3.5.4.16
   H2O + GTP → Formamidopyrimidine nucleoside triphosphate  (cytosol)

2. Formamidopyrimidine nucleoside triphosphate 7,8-8,9-dihydrolase (rxn03419), EC 3.5.4.16
   H2O + Formamidopyrimidine nucleoside triphosphate ⇌ Formate + H+ + 2,5-Diaminopyrimidine nucleoside triphosphate  (cytosol)

3. GTP 7,8-8,9-dihydrolase (rxn03421), EC 3.5.4.16, 6.-.-.-
   2,5-Diaminopyrimidine nucleoside triphosphate ⇌ 2,5-Diamino-6-(5'-triphosphoryl-3',4'-trihydroxy-2'-oxopentyl)- amino-4-oxopyrimidine  (cytosol)

4. 2-Amino-4-hydroxy-6-(erythro-1,2,3-trihydroxypropyl) (rxn03174), EC 3.5.4.16
   2,5-Diamino-6-(5'-triphosphoryl-3',4'-trihydroxy-2'-oxopentyl)- amino-4-oxopyrimidine → H2O + 7,8-Dihydroneopterin 3'-triphosphate  (cytosol)

5. 2-Amino-4-hydroxy-6-(erythro-1,2,3-trihydroxypropyl) (rxn03167), EC 3.1.3.1
   3 H2O + 7,8-Dihydroneopterin 3'-triphosphate → 3 Phosphate + 3 H+ + Dihydroneopterin  (cytosol)

6. Tetrahydrofolate:L-glutamate gamma-ligase (ADP-forming) (rxn00689), EC 6.3.2.17
   ATP + L-Glutamate + Tetrahydrofolate → ADP + Phosphate + H+ + THF-L-glutamate  (cytosol)

7. 7,8-dihydropteroate:L-glutamate ligase (ADP-forming) (rxn01603), EC 6.3.2.12, 6.3.2.17
   ATP + L-Glutamate + Dihydropteroate → ADP + Phosphate + H+ + Dihydrofolate  (cytosol)